Lipid metabolism > sphingolipid biosynthesis > serine C-palmitoyltransferase complex > small regulatory subunit ssSPT
Panicum hallii, MapMan bin assignment (PLAZA 5.0)

Identifier: 5.4.1.3
Parent bin: Lipid metabolism > sphingolipid biosynthesis > serine C-palmitoyltransferase complex

Genes assigned to this bin (3):
- Pahal.4G162700
- Pahal.4G162800
- Pahal.7G222300
